tRNA Aminoacylation

Organism: Gallus gallus
Source: Reactome R-GGA-379724; GO: tRNA aminoacylation for protein translation (GO:0006418)

Inferred computationally, by protein orthology, from the curated human pathway; names of forms and residue numbers follow that pathway's proteins.

Part of: Translation
Sub-pathways:
- Mitochondrial tRNA aminoacylation
- Cytosolic tRNA aminoacylation

References, PMID: 18682559, 182209, 16125937, 18767960, 5324173, 764868, 5324172, 1894595

Participating genes (sub-pathways included) (2): PPA1, PPA2